Organism: Bisbaumannia pacifica. Proteins placed by automatic annotation (unreviewed entries).

Sub-pathway: (R)-lactate from methylglyoxal
Step 1 of 2: lactoylglutathione lyase (EC 4.4.1.5). Genes: gloA (HPA02_35100, A0A510XET7)
  (R)-S-lactoylglutathione = methylglyoxal + glutathione [RHEA:19069]
Step 2 of 2: hydroxyacylglutathione hydrolase (EC 3.1.2.6). Genes: gloB (HPA02_03190, A0A510X3Q9)
  an S-(2-hydroxyacyl)glutathione + H2O = a 2-hydroxy carboxylate + glutathione + H(+) [RHEA:21864]

Pathway: methylglyoxal degradation (secondary metabolite metabolism) in Bisbaumannia pacifica.
